# Secondary metabolism > phenolics > flavonoid biosynthesis > flavones > type-I flavone synthase

Organism: Setaria viridis
Source: MapMan bin assignment (PLAZA 5.0)

Genes assigned to this bin (3):
- LOC117837654 (flavanone 3-dioxygenase 2)
- LOC117865836 (flavanone 3-dioxygenase 2)
- LOC117837576 (flavanone 3-dioxygenase 2)

Identifier: 9.2.2.4.1
Parent bin: Secondary metabolism > phenolics > flavonoid biosynthesis > flavones
